Glycerol degradation via glycerol kinase pathway in Sphingobium jiangsuense

Class: Polyol metabolism. Proteins placed by automatic annotation (unreviewed entries).

Sub-pathway: sn-glycerol 3-phosphate from glycerol
Step 1 of 1: glycerol kinase (EC 2.7.1.30). Genes: glpK (GGR43_002469, A0A7W6BGV4)
  glycerol + ATP = sn-glycerol 3-phosphate + ADP + H(+) [RHEA:21644]
